MapMan bin: Vesicle trafficking > exocytic trafficking > secretory vesicle trafficking > membrane trafficking factor (GFS9)
Species: Oryza sativa ssp. indica
Database: MapMan bin assignment (PLAZA 5.0)
Identifier: 22.5.3.1
Parent bin: Vesicle trafficking > exocytic trafficking > secretory vesicle trafficking

Genes assigned to this bin (1):
- OsR498G0407974700.01
